L-cysteine biosynthesis I

Organism: Rosa multiflora
Source: RmultifloraCyc enzyme list, placed on PMN pathways by enzyme name (computationally predicted pathway/genome database)

Identifier: CYSTSYN-PWY
Pathway class: L-cysteine Biosynthesis
Linked pathways: L-cysteine -> L-methionine biosynthesis I; L-serine -> L-serine biosynthesis I
Evidence in the reference record: experimental

Summary (from the reference record of this pathway):
Cysteine biosynthesis represents the final step of sulfate assimilatory reduction and the sole entry point of reduced sulfur into an organic form in plants. Serine provides the amino acid backbone for cysteine synthesis which proceeds via the acetyl-activated intermediate O-acetylserine. Cysteine is not only a protein constituent, but a substrate for methionine biosynthesis, and a precursor for the synthesis of essential molecules such as glutathione, thiamine, biotin and coenzyme A. Both enzymes and the whole pathway occur in plastids, cytosol, and mitochondria. There are possible cross-talk and compensation of cysteine biosynthesis among the three subcellular locations[PMID 17293560]. Regulation mechanisms (reviewed in[PMID 16386330]): SAT activity limits the rate of cysteine formation. The cytosolic SAT isoforms are feedback inhibited by cysteine. In addition, SAT activity is regulated via the cysteine synthase complex (CSC) which consists of a dimmer of homotrimer SAT and a homodimer OAS-TL. By forming the complex, SAT becomes active whereas OAS-TL becomes inactive. When sulfide is in limited supply and OAS accumulates, it triggers the dissociation of the CSC complex. Thus SAT becomes inactive and consequently the consumption of serine and acetyl-CoA stops. The Arabidopsis genome contains five SAT genes and nine OAS-TL genes. SAT1, 3 and 5 are the predominantly expressed isoforms. The high Km of SAT2 and 4 suggests these two isoforms not likely important for cysteine biosynthesis in vivo[PMID 15579666]. OAS-TL A1, B and C are the three most expressed OAS-TL genes and the activities of the three isoforms have been characterized[PMID 10940562].

Reactions in order:
1. L-serine + acetyl-CoA => O-acetyl-L-serine + coenzyme A (EC 2.3.1.30; SERINE-O-ACETTRAN-RXN)
   enzyme: serine acetyltransferase, encoded by RMU_CO8509939.1_G000001, RMU_SC0005347.1_G000010, RMU_SC0000965.1_G000024, RMU_SC0027623.1_G000001, RMU_SC0007577.1_G000001, RMU_CO8121202.1_G000001, RMU_CO8188820.1_G000001, RMU_CO8255597.1_G000001, RMU_CO8464327.1_G000001
2. O-acetyl-L-serine + hydrogen sulfide => L-cysteine + acetate + H+ (EC 2.5.1.47; ACSERLY-RXN)
   enzyme: O-acetylserine sulfhydrylase, encoded by RMU_SC0020877.1_G000001, RMU_SC0001145.1_G000001, RMU_SC0001200.1_G000039, RMU_SC0031164.1_G000006, RMU_SC0001759.1_G000024, RMU_SC0042623.1_G000001, RMU_SC0002823.1_G000002, RMU_CO8184688.1_G000001, RMU_CO8206472.1_G000001, RMU_SC0010928.1_G000004, RMU_SC0010928.1_G000005, RMU_SC0010928.1_G000006, RMU_SC0010928.1_G000011, RMU_SC0010928.1_G000012, RMU_SC0010928.1_G000015, RMU_CO8352379.1_G000001, RMU_SC0011680.1_G000012, RMU_SC0011680.1_G000014, RMU_SC0011680.1_G000015

Genes (28): RMU_CO8509939.1_G000001, RMU_SC0005347.1_G000010, RMU_SC0000965.1_G000024, RMU_SC0027623.1_G000001, RMU_SC0007577.1_G000001, RMU_CO8121202.1_G000001, RMU_CO8188820.1_G000001, RMU_CO8255597.1_G000001, RMU_CO8464327.1_G000001, RMU_SC0020877.1_G000001, RMU_SC0001145.1_G000001, RMU_SC0001200.1_G000039, RMU_SC0031164.1_G000006, RMU_SC0001759.1_G000024, RMU_SC0042623.1_G000001, RMU_SC0002823.1_G000002, RMU_CO8184688.1_G000001, RMU_CO8206472.1_G000001, RMU_SC0010928.1_G000004, RMU_SC0010928.1_G000005, RMU_SC0010928.1_G000006, RMU_SC0010928.1_G000011, RMU_SC0010928.1_G000012, RMU_SC0010928.1_G000015, RMU_CO8352379.1_G000001, RMU_SC0011680.1_G000012, RMU_SC0011680.1_G000014, RMU_SC0011680.1_G000015
